D-ribose degradation in Ampelomyces quisqualis

Class: Carbohydrate metabolism. Proteins placed by automatic annotation (unreviewed entries).

Sub-pathway: D-ribose 5-phosphate from beta-D-ribopyranose
Step 2 of 2: ribokinase (EC 2.7.1.15). Genes: BDU57DRAFT_490172 (A0A6A5QTB0)
  D-ribose + ATP = D-ribose 5-phosphate + ADP + H(+) [RHEA:13697]
